Thymidylate biosynthesis in Campylobacter jejuni sub jejuni NCTC 11168 ATCC 700819

Genome GCF_000009085.1 (Campylobacterota); 4 of 7 orthologous groups present.

- Dcd, dCTP deaminase (COG0717; EC 3.5.4.13): Cj1292 (YP_002344682.1, 186 aa)
- Dut2, Dimeric dUTPase (COG4508; EC 3.6.1.23): Cj1451 (YP_002344833.1, 229 aa)
- ThyX, Thymidylate synthase, FAD-dependent (COG1351; EC 2.1.1.148): Cj0026c (YP_002343498.1, 207 aa)
- Tmk, Thymidylate kinase (COG0125; EC 2.7.4.9): Cj0766c (YP_002344173.1, 192 aa)
Not found in this genome: NrdD (COG1328), Dut (COG0756), ThyA (COG0207)
